Organism: Coffea canephora
Source: MapMan bin assignment (PLAZA 5.0)

Genes assigned to this bin (1):
- Cc05_g16440

MapMan bin: Protein biosynthesis > ribosome biogenesis > small ribosomal subunit (SSU) > SSU processome > pre-40S ribosomal subunit nuclear assembly > assembly factor (SWA3/RH36)
Identifier: 17.1.3.2.1.14
Parent bin: Protein biosynthesis > ribosome biogenesis > small ribosomal subunit (SSU) > SSU processome > pre-40S ribosomal subunit nuclear assembly
